Organism: Vespula germanica. Proteins placed by automatic annotation (unreviewed entries).

Other members. Genes: HZH68_004480 (A0A834KRV8)

Pathway: prostaglandin biosynthesis (lipid metabolism) in Vespula germanica.
